Pathway: familial lipoprotein lipase deficiency pathway
Species: Chinchilla lanigera
Database: Rat Genome Database Pathway Ontology annotations
Description: An inherited condition resulting from alteration in lipid metabolism due to defects in lipase or apolipoprotein functions.
Identifier: PW:0002557
Synonyms: familial chylomiconemia syndrome pathway; familial hyperlipoproteinemia type I pathway; familial LPL deficiency pathway; Fredrickson type I hyperlipoproteinemia pathway; Fredrickson type I lipemia pathway; hypercholesterinemic xanthomatosis pathway
Parent terms: is a inborn error of lipid metabolism pathway
Evidence codes: ISO sequence orthology

Genes annotated directly: ISO from SMPDB (12):
Agpat1, Aldh3a1, Dgka, Gk, Glyctk, Gpam, Gpd1, Gpd2, Lipc, Lpl, Plpp1, Plpp2
